A KEGG organism pathway
Organism: Agrilus planipennis (emerald ash borer) (Eukaryotes > Animals > Insects > Coleoptera)
Genes are placed on KEGG's reference pathway by orthology. The organism may not use every step.

[Reaction sequence 1]
1) C22970 => C22971. C22970 + H2O <=> C22971 + Hexadecanoic acid (R13398, EC 3.-.-.-). Catalysed by GPI inositol-deacylase: 108734911.
2) C22971 => C22963. C22971 + H2O <=> C22963 + Ethanolamine phosphate (R13399, EC 3.1.-.-). Catalysed by ethanolamine phosphate phosphodiesterase: 108736976, 108736977.
3) C22963 => C22964. C22963 + H2O <=> C22964 + Unsaturated fatty acid (R13394, EC 3.1.1.-). Catalysed by post-GPI attachment to proteins factor 3: 108732667, 108743893.
4) C22964 => C22965. C22964 + Stearoyl-CoA <=> C22965 + CoA (R13396, EC 2.3.1.-). Catalysed by post-GPI attachment to proteins factor 2: PGAP2 (108738435), 108739691.

[Reaction sequence 2 (genes listed for only part of it)]
1) 1-Phosphatidyl-D-myo-inositol => (GlcNAc)1 (Ino-P)1. UDP-N-acetyl-D-glucosamine + 1-Phosphatidyl-D-myo-inositol <=> UDP + G00143 (R05916, EC 2.4.1.198). Catalysed by phosphatidylinositol N-acetylglucosaminyltransferase subunit A: PIG-A (108742196); phosphatidylinositol N-acetylglucosaminyltransferase subunit H: PIG-H (108735131); phosphatidylinositol N-acetylglucosaminyltransferase subunit C: PIG-C (108736496); phosphatidylinositol N-acetylglucosaminyltransferase subunit Q: PIG-Q (108737864).
2) (GlcNAc)1 (Ino-P)1 => (GlcN)1 (Ino-P)1. G00143 + H2O <=> G00144 + Acetate (R05917, EC 3.5.1.89). Catalysed by N-acetylglucosaminylphosphatidylinositol deacetylase: PIG-L (108734528).
3) (GlcN)1 (Ino-P)1 => (GlcN)1 (Ino(acyl)-P)1. G00144 + Palmitoyl-CoA <=> G00145 + CoA (R05918, EC 2.3.-.-). Catalysed by glucosaminylphosphatidylinositol acyltransferase: 112906437, 112906438, 112906439, 112906440.
4) (GlcN)1 (Ino(acyl)-P)1 => (GlcN)1 (Ino(acyl)-P)1 (Man)1. Dolichyl phosphate D-mannose + G00145 <=> Dolichyl phosphate + G00146 (R05919, EC 2.4.1.-). Catalysed by GPI mannosyltransferase 1 subunit M: PIG-M (108736318); GPI mannosyltransferase 1 subunit X: 108737460.
5) (GlcN)1 (Ino(acyl)-P)1 (Man)1 <=> (GlcN)1 (Ino(acyl)-P)1 (Man)2. Reaction R12350. No gene is listed for this step.
6) (GlcN)1 (Ino(acyl)-P)1 (Man)2 <=> (GlcN)1 (Ino(acyl)-P)1 (Man)2 (EtN)1 (P)1. G13128 + Phosphatidylethanolamine <=> G00148 + 1,2-Diacyl-sn-glycerol (R12351, EC 2.7.-.-). Catalysed by GPI ethanolamine phosphate transferase 1: 108737558, 108738924.
7) (GlcN)1 (Ino(acyl)-P)1 (Man)2 (EtN)1 (P)1 => (GlcN)1 (Ino(acyl)-P)1 (Man)3 (EtN)1 (P)1. Dolichyl phosphate D-mannose + G00148 <=> Dolichyl phosphate + G00149 (R05922, EC 2.4.1.-). Catalysed by GPI mannosyltransferase 3: PIG-B (108742667).
8) (GlcN)1 (Ino(acyl)-P)1 (Man)3 (EtN)1 (P)1 => (GlcN)1 (Ino(acyl)-P)1 (Man)3 (EtN)2 (P)2. Phosphatidylethanolamine + G00149 <=> 1,2-Diacyl-sn-glycerol + G13044 (R08107, EC 2.7.-.-). Catalysed by GPI ethanolamine phosphate transferase 3 subunit O: PIG-O (108732387).
9) (GlcN)1 (Ino(acyl)-P)1 (Man)3 (EtN)2 (P)2 => (GlcN)1 (Ino(acyl)-P)1 (Man)3 (EtN)3 (P)3. Reaction R12702. No gene is listed for this step.

[Further reactions]
  Dolichyl phosphate D-mannose + (GlcN)1 (Ino(acyl)-P)1 (Man)3 (EtN)1 (P)1 => (GlcN)1 (Ino(acyl)-P)1 (Man)4 (EtN)1 (P)1. Dolichyl phosphate D-mannose + G00149 <=> Dolichyl phosphate + G00140 (R07129, EC 2.4.1.-). Catalysed by GPI mannosyltransferase 4: 112905671, 108739180.
  (GlcN)1 (Ino(acyl)-P)1 (Man)4 (EtN)1 (P)1 + Phosphatidylethanolamine => (GlcN)1 (Ino(acyl)-P)1 (Man)4 (EtN)2 (P)2. Phosphatidylethanolamine + G00140 <=> 1,2-Diacyl-sn-glycerol + G00141 (R05923, EC 2.7.-.-). Catalysed by GPI ethanolamine phosphate transferase 3 subunit O: PIG-O.
  C22972 => Hexadecanoic acid + C22966. C22972 + H2O <=> C22966 + Hexadecanoic acid (R12687, EC 3.-.-.-). Catalysed by GPI inositol-deacylase: 108734911.
  C22966 => C22967. C22966 + H2O <=> C22967 + Unsaturated fatty acid (R13395, EC 3.1.1.-). Catalysed by post-GPI attachment to proteins factor 3: 108732667, 108743893.

[Other genes on the map]
  GAA1 (108743088): glycosylphosphatidylinositol anchor attachment 1 protein [K05289]
  PIG-K (108733463): putative GPI-anchor transamidase [K05290]
  PIG-S (108737433): GPI transamidase component PIG-S [K05291]
  PIG-T (108745034): GPI transamidase component PIG-T [K05292]
  PIG-U (108737282): phosphatidylinositol glycan anchor biosynthesis class U protein isoform X1 [K05293]

This pathway is Glycosylphosphatidylinositol (GPI)-anchor biosynthesis - Agrilus planipennis (emerald ash borer).
KEGG pathway apln00563
Class: Metabolism > Glycan biosynthesis and metabolism

[Modules complete in this genome]
  GPI-anchor remodeling (M00983)
